EMBL GEMs Oceanospirillum beijerinckii DSM 7166: Inorganic Ion Transport and Metabolism
Organism: Oceanospirillum beijerinckii DSM 7166
41 reactions and 32 genes.
The model file names no subsystems; reactions are grouped by the subsystem or pathway that their identifiers have in BiGG, VMH, KEGG or MetaCyc, so a group may be only a fragment of its pathway.

reaction | equation | compartment | EC | gene rule | PMID
Arsenate reductase | Arsenate + 2 Reduced glutathione → Arsenite + Oxidized glutathione + H2O | cytosol | 1.20.4.1 | WP_028300918.1 | -
Calcium / sodium antiporter (1:1) | Calcium [cytosol] + Sodium [periplasm] ⇌ Sodium [cytosol] + Calcium [periplasm] | several | - | WP_028302204.1 | -
Cadmium (+2) transport in via permease (no H+) | Cadmium [periplasm] → Cadmium [cytosol] | several | - | WP_028301398.1 | -
Chloride transport out via proton antiport (2:1) (periplasm) | H+ [cytosol] + 2 Chloride [periplasm] → 2 Chloride [cytosol] + H+ [periplasm] | several | - | WP_051227283.1 | -
Cobalt II transport via ABC system periplasm I | ATP [cytosol] + H2O [cytosol] + Co2+ [periplasm] → ADP [cytosol] + Co2+ [cytosol] + H+ [cytosol] + Phosphate [cytosol] | several | - | WP_028302016.1 and WP_084624240.1 and WP_084624241.1 | -
Cobalt transport in via permease (no H+) | Co2+ [periplasm] → Co2+ [cytosol] | several | - | WP_028301398.1 | -
Cuprous Oxidase (Cu+1) | 4 Cu+ + 4 H+ + O2 → 4 Cu2+ + 2 H2O | periplasm | 1.16.3 | WP_051228002.1 | -
Copper transport in via permease (no H+) | Cu2+ [periplasm] → Cu2+ [cytosol] | several | - | WP_028301398.1 | -
Cyanide sulfurtransferase (periplasmic) | Hydrogen cyanide + Thiosulfate → H+ + Sulfite + Thiocyanate | periplasm | 2.8.1.1 | WP_028302334.1 | -
FMNH2-dependent monooxygenase (butanesulfonate) | Butanesulfonate + Reduced FMN + O2 → Butanal + FMN + H+ + H2O + Sulfite | cytosol | 1.14.14.5 | - | -
Iron (II) transport via ABC system (periplasm) | ATP [cytosol] + H2O [cytosol] + Fe2+ [periplasm] → ADP [cytosol] + Fe2+ [cytosol] + H+ [cytosol] + Phosphate [cytosol] | several | - | WP_028300039.1 or WP_051227554.1 | -
Iron (+2) transport in via permease (no H+) | Fe2+ [periplasm] → Fe2+ [cytosol] | several | - | WP_028301398.1 | -
Fe-enterobactin transport via ABC system (periplasm) | ATP [cytosol] + H2O [cytosol] + Fe-enterobactin [periplasm] → ADP [cytosol] + Fe-enterobactin [cytosol] + H+ [cytosol] + Phosphate [cytosol] | several | 3.6.3.34 | - | -
Fe-enterobactin reduction (Fe(III)-unloading) | 2 Fe-enterobactin + Reduced riboflavin → 2 Enterochelin + 2 Fe2+ + 2 H+ + Riboflavin | cytosol | - | - | -
Enterochelin transport (secretion periplasm) | Enterochelin [periplasm] + H+ [periplasm] → H+ [cytosol] + Enterochelin [extracellular space] | several | - | WP_084623969.1 | -
Ferroxidase | 4 Fe2+ + 4 H+ + O2 → 4 Fe3+ + 2 H2O | periplasm | 1.16.3.1 | WP_051228002.1 | -
Iron (III) transport via ABC system (periplasm to cytoplasm) | ATP [cytosol] + H2O [cytosol] + Fe3+ [periplasm] → ADP [cytosol] + Fe3+ [cytosol] + H+ [cytosol] + Phosphate [cytosol] | several | 3.6.3.30 | WP_028301199.1 and WP_084624144.1 and WP_084624309.1 | -
Magnesium (Mg+2) ABC transporter (ubtake, periplasm) | ATP [cytosol] + H2O [cytosol] + Magnesium [periplasm] → ADP [cytosol] + H+ [cytosol] + Magnesium [cytosol] + Phosphate [cytosol] | several | 3.6.3.2 | WP_028302193.1 | -
Manganese transport in via permease (no H+) | Mn2+ [periplasm] → Mn2+ [cytosol] | several | - | WP_028301398.1 | -
Molybdate transport via ABC system (periplasm) | ATP [cytosol] + H2O [cytosol] + Molybdate [periplasm] → ADP [cytosol] + H+ [cytosol] + Molybdate [cytosol] + Phosphate [cytosol] | several | 3.6.3.29 | - | -
Nitrious oxide transport (diffusion) | Nitrous oxide [periplasm] ⇌ Nitrous oxide [cytosol] | several | - | none (spontaneous) | -
Sodium proton antiporter (H:NA is 1.5) (periplasm) | 2 Sodium [cytosol] + 3 H+ [periplasm] → 3 H+ [cytosol] + 2 Sodium [periplasm] | several | - | WP_028299677.1 | -
Sodium transport out via proton antiport (cytoplasm to periplasm) | Sodium [cytosol] + H+ [periplasm] → H+ [cytosol] + Sodium [periplasm] | several | - | WP_036566594.1 | -
Ammonia reversible transport (periplasm) | Ammonium [periplasm] ⇌ Ammonium [cytosol] | several | - | none (spontaneous) | -
NO transport (diffusion) | Nitric oxide [periplasm] ⇌ Nitric oxide [cytosol] | several | - | none (spontaneous) | -
O2 transport via diffusion (periplasm) | O2 [periplasm] ⇌ O2 [cytosol] | several | - | none (spontaneous) | -
Phosphate reversible transport via symport (periplasm) | H+ [periplasm] + Phosphate [periplasm] ⇌ H+ [cytosol] + Phosphate [cytosol] | several | - | WP_028302180.1 | -
Phosphate transport via ABC system (uptake, periplasm) | ATP [cytosol] + H2O [cytosol] + Phosphate [periplasm] → ADP [cytosol] + H+ [cytosol] + 2 Phosphate [cytosol] | several | 3.6.3.27 | WP_028299513.1 and WP_028299514.1 and WP_028299515.1 and WP_051227285.1 | -
Salmochelin S4 Fe III transport via ABC system periplasm | ATP [cytosol] + H2O [cytosol] + Salmochelin-S4-Fe-III [periplasm] → ADP [cytosol] + H+ [cytosol] + Phosphate [cytosol] + Salmochelin-S4-Fe-III [cytosol] | several | - | - | -
Salmochelin S4 Fe III reduction Fe III unloading | Reduced riboflavin + 2 Salmochelin-S4-Fe-III → 2 Fe2+ + 2 H+ + Riboflavin + 2 Salmochelin-S4 | cytosol | - | - | -
Salmochelin s4 fe3 hydrolase | H2O + Salmochelin-S4-Fe-III → Salmochelin-S2-Fe-III | periplasm | - | - | -
Salmochelin s2 Fe III transport via ABC system periplasm | ATP [cytosol] + H2O [cytosol] + Salmochelin-S2-Fe-III [periplasm] → ADP [cytosol] + H+ [cytosol] + Phosphate [cytosol] + Salmochelin-S2-Fe-III [cytosol] | several | - | - | -
Salmochelin s2 Fe III reduction and offloading | Reduced riboflavin + 2 Salmochelin-S2-Fe-III → 2 Fe2+ + 2 H+ + Riboflavin + 2 Salmochelin-S2 | cytosol | - | - | -
Salmochelin s2 hydrolase | H2O + Salmochelin-S2 → Salmochelin-S1 + Salmochelin-SX | cytosol | - | - | -
Salmochelin s1 hydrolase | H2O + Salmochelin-S1 → 2,3-dihydroxybenzoylserine + Salmochelin-SX | cytosol | - | - | -
Salmochelin S4 transport secretion periplasm | H+ [periplasm] + Salmochelin-S4 [periplasm] → H+ [cytosol] + Salmochelin-S4 [extracellular space] | several | - | - | -
Sulfate transport in via proton symport (periplasm to cytoplasm) | H+ [periplasm] + Sulfate [periplasm] → H+ [cytosol] + Sulfate [cytosol] | several | - | - | -
Zinc transport in via permease (no H+) | Zinc [periplasm] → Zinc [cytosol] | several | - | WP_028301398.1 | -
Zinc (Zn+2) transport via ABC system (periplasm) | ATP [cytosol] + H2O [cytosol] + Zinc [periplasm] → ADP [cytosol] + H+ [cytosol] + Phosphate [cytosol] + Zinc [cytosol] | several | 3.6.3.5 | WP_028301972.1 and WP_036566827.1 and WP_051227926.1 | -
Potassium transport in via proton symport (periplasm) | H+ [periplasm] + Potassium [periplasm] → H+ [cytosol] + Potassium [cytosol] | several | - | WP_028299872.1 or WP_051227812.1 or (WP_028299871.1 and WP_028299872.1) | -
Potassium transport out via proton antiport (periplasm) | Potassium [cytosol] + H+ [periplasm] → H+ [cytosol] + Potassium [periplasm] | several | - | WP_028299003.1 or WP_028302089.1 or WP_036566594.1 or WP_051227260.1 | -

Genes: WP_028300918.1, WP_028302204.1, WP_028301398.1, WP_051227283.1, WP_028302016.1, WP_084624240.1, WP_084624241.1, WP_051228002.1, WP_028302334.1, WP_028300039.1, WP_051227554.1, WP_028301199.1, WP_084624144.1, WP_084624309.1, WP_084623969.1, WP_028299872.1, WP_051227812.1, WP_028299871.1, WP_028299003.1, WP_028302089.1, WP_036566594.1, WP_051227260.1, WP_028302193.1, WP_028299677.1, WP_028302180.1, WP_028299513.1, WP_028299514.1, WP_028299515.1, WP_051227285.1, WP_028301972.1, WP_036566827.1, WP_051227926.1